Amino acids and related molecules in Pseudomonas jinjuensis JCM 21621
Subsystem of EMBL GEMs Pseudomonas jinjuensis JCM 21621, a genome-scale metabolic model of Pseudomonas jinjuensis JCM 21621. It holds 3 reactions and 2 genes.
The model file names no subsystems; reactions are grouped by the subsystem or pathway that their identifiers have in BiGG, VMH, KEGG or MetaCyc, so a group may be only a fragment of its pathway.

1. Histidinol phosphate transaminase, EC 2.6.1.9
   L-Glutamate + 3-(Imidazol-4-yl)-2-oxopropyl phosphate => 2-Oxoglutarate + H+ + L-Histidinol phosphate  (cytosol)
   Genes: WP_084313035.1

2. L methionine R oxide reductase  trdrd
   Reduced thioredoxin + L methionine R oxide => H2O + L-Methionine + Oxidized thioredoxin  (cytosol)
   Genes: WP_084312200.1

3. L methionine R oxide  H2O2
   Hydrogen peroxide + L-Methionine => H2O + L methionine R oxide  (cytosol)
   Genes: WP_084312200.1